DNA damage response > base excision repair (BER) > DNA repair protein (XRCC1)
Lolium perenne, MapMan bin assignment (PLAZA 5.0)

Identifier: 14.5.7
Parent bin: DNA damage response > base excision repair (BER)

Genes assigned to this bin (1):
- V3.Lp_chr7_0.1G798
